Organism: Arabidopsis thaliana
Source: MapMan bin assignment (PLAZA 5.0)

Genes assigned to this bin (1):
- AT1G80500 (SNARE-like superfamily protein)

MapMan bin: Vesicle trafficking > ER export trafficking > vesicle tethering > TRAPP-I tethering complex > component TRAPPC2/TRS20
Identifier: 22.1.3.1.2
Parent bin: Vesicle trafficking > ER export trafficking > vesicle tethering > TRAPP-I tethering complex
